Transport in Sphingopyxis flava R11H
Subsystem of EMBL GEMs Sphingopyxis flava R11H, a genome-scale metabolic model of Sphingopyxis flava R11H. It holds 41 reactions and 21 genes.
The model file names no subsystems; reactions are grouped by the subsystem or pathway that their identifiers have in BiGG, VMH, KEGG or MetaCyc, so a group may be only a fragment of its pathway.

1. 2 Phosphoglycolate transport inout via proton symport (2PGLYCt6)
   H+ [extracellular space] + 2-Phosphoglycolate [extracellular space] <-> 2-Phosphoglycolate [cytosol] + H+ [cytosol]

2. Acetoin transport via ABC system (ACTNabc)
   ATP [cytosol] + H2O [cytosol] + R Acetoin [extracellular space] -> ADP [cytosol] + H+ [cytosol] + Phosphate [cytosol] + R Acetoin [cytosol]

3. Adenosine transport in via proton symport (ADNt2)
   Adenosine [extracellular space] + H+ [extracellular space] -> Adenosine [cytosol] + H+ [cytosol]
   Genes: WP_079637644.1

4. L-arabinose transport via proton symport (ARBt2r)
   L-Arabinose [extracellular space] + H+ [extracellular space] <-> L-Arabinose [cytosol] + H+ [cytosol]

5. L aspartate reversible transport via proton symport (ASPt2r)
   L-Aspartate [extracellular space] + H+ [extracellular space] <-> L-Aspartate [cytosol] + H+ [cytosol]
   Genes: WP_079637174.1

6. Beta Alanine transport in via proton symport (BALAt2r)
   Beta-Alanine [extracellular space] + H+ [extracellular space] -> Beta-Alanine [cytosol] + H+ [cytosol]

7. Calcium transport inout via proton antiporter (CAt4)
   Calcium [cytosol] + H+ [extracellular space] <-> H+ [cytosol] + Calcium [extracellular space]
   Genes: WP_079637500.1

8. Choline sulfate transport in via ABC system (CHOLSabc_1)
   ATP [cytosol] + H2O [cytosol] + Choline sulfate [extracellular space] -> ADP [cytosol] + H+ [cytosol] + Phosphate [cytosol] + Choline sulfate [cytosol]

9. Citrate transport in via Mn complex (CITt11)
   Citrate [extracellular space] + H+ [extracellular space] + Mn2+ [extracellular space] -> Citrate [cytosol] + H+ [cytosol] + Mn2+ [cytosol]

10. Citrate transport in via Zn complex (CITt15)
   Citrate [extracellular space] + H+ [extracellular space] + Zinc [extracellular space] -> Citrate [cytosol] + H+ [cytosol] + Zinc [cytosol]

11. COAt
   Coenzyme A [extracellular space] <-> Coenzyme A [cytosol]

12. Cobalt (Co+2) transport via diffusion (extracellular to cytoplasm) (COBALTt5)
   Co2+ [cytosol] <-> Co2+ [extracellular space]
   Genes: WP_079637015.1

13. Cytidine transport in via proton symport (CYTDt2)
   Cytidine [extracellular space] + H+ [extracellular space] -> Cytidine [cytosol] + H+ [cytosol]
   Genes: WP_079637644.1

14. Diacetyl transport out via proton antiport (DACTt3)
   H+ [extracellular space] + Diacetyl [cytosol] -> H+ [cytosol] + Diacetyl [extracellular space]

15. Dextrin transport in via proton symport (DEXTRINt2)
   H+ [extracellular space] + Dextrin [extracellular space] -> H+ [cytosol] + Dextrin [cytosol]

16. Iron (II) transport via ABC system (FE2abc)
   ATP [cytosol] + H2O [cytosol] + Fe2+ [extracellular space] -> ADP [cytosol] + Fe2+ [cytosol] + H+ [cytosol] + Phosphate [cytosol]
   Genes: WP_079638842.1 or WP_079639016.1

17. Iron  III  dicitrate transport via ABC system (FEDCabc)
   ATP [cytosol] + H2O [cytosol] + 2 Citrate [extracellular space] + Fe3+ [extracellular space] -> ADP [cytosol] + 2 Citrate [cytosol] + Fe3+ [cytosol] + H+ [cytosol] + Phosphate [cytosol]

18. Folate transport via proton simport (FOLt)
   H+ [extracellular space] + Folate [extracellular space] <-> H+ [cytosol] + Folate [cytosol]

19. D-fructose transport via PEP:Pyr PTS (FRUpts)
   Phosphoenolpyruvate [cytosol] + D-Fructose [extracellular space] -> D-Fructose 1-phosphate [cytosol] + Pyruvate [cytosol]
   Genes: WP_053555843.1

20. D-galacturonate transport via proton symport, reversible (GALURt2r)
   D-Galacturonate [extracellular space] + H+ [extracellular space] <-> D-Galacturonate [cytosol] + H+ [cytosol]
   Genes: WP_079637592.1 or WP_079637676.1

21. D-glucuronate transport via proton symport, reversible (GLCURt2r)
   D-Glucuronate [extracellular space] + H+ [extracellular space] <-> D-Glucuronate [cytosol] + H+ [cytosol]
   Genes: WP_079637592.1 or WP_079637676.1

22. L glutamate transport via proton symport  reversible (GLUt2r)
   L-Glutamate [extracellular space] + H+ [extracellular space] <-> L-Glutamate [cytosol] + H+ [cytosol]
   Genes: WP_079637174.1 or WP_079637535.1

23. Na+/glutamate symport (GLUt4)
   L-Glutamate [extracellular space] + Sodium [extracellular space] -> L-Glutamate [cytosol] + Sodium [cytosol]
   Genes: WP_079637174.1

24. Glycerol 3 phosphate transport in via proton symport (GLY3Pt2)
   Glycerol 3-phosphate [extracellular space] + H+ [extracellular space] -> Glycerol 3-phosphate [cytosol] + H+ [cytosol]
   Genes: WP_079638948.1

25. Glycine betaine transport via proton symport, reversible (GLYBt2r)
   Glycine betaine [extracellular space] + H+ [extracellular space] <-> Glycine betaine [cytosol] + H+ [cytosol]
   Genes: WP_079638011.1

26. Hexadecanoate transport via proton symport (HDCAt2pp)
   H+ [periplasm] + Hexadecanoate (n-C16:0) [periplasm] -> H+ [cytosol] + Hexadecanoate (n-C16:0) [cytosol]
   Genes: WP_079639752.1

27. MALTHPabc
   ATP [cytosol] + H2O [cytosol] + Maltoheptaose [extracellular space] -> ADP [cytosol] + H+ [cytosol] + Maltoheptaose [cytosol] + Phosphate [cytosol]

28. Magnesium transport in/out via permease (no H+) (MGt5)
   Magnesium [extracellular space] -> Magnesium [cytosol]
   Genes: WP_079637015.1 or WP_079637969.1

29. Sodium proton antiporter (H:NA is 2) (NAt3_2)
   Sodium [cytosol] + 2 H+ [extracellular space] -> 2 H+ [cytosol] + Sodium [extracellular space]
   Genes: WP_079639392.1

30. Nickel transport via ABC system (NIabc), EC 3.6.3.24
   ATP [cytosol] + H2O [cytosol] + Nickel [extracellular space] -> ADP [cytosol] + H+ [cytosol] + Nickel [cytosol] + Phosphate [cytosol]

31. Nitrate transport in via proton symport (NO3t2)
   H+ [extracellular space] + Nitrate [extracellular space] -> H+ [cytosol] + Nitrate [cytosol]
   Genes: WP_079636677.1

32. Pdima translocase (PDIMAT)
   Phthiocerol dimycocerosate A (Mtb) [cytosol] -> Phthiocerol dimycocerosate A (Mtb) [extracellular space]

33. Phosphate transport via ABC system (PIabc), EC 3.6.3.27
   ATP [cytosol] + H2O [cytosol] + Phosphate [extracellular space] -> ADP [cytosol] + H+ [cytosol] + 2 Phosphate [cytosol]
   Genes: WP_079637871.1

34. Nicotinamide riboside transport into periplasm (RNAMtex)
   N Ribosylnicotinamide C11H15N2O5 [extracellular space] -> N Ribosylnicotinamide C11H15N2O5 [periplasm]

35. Nicotinamide riboside transport (RNAMtpp)
   N Ribosylnicotinamide C11H15N2O5 [periplasm] -> N Ribosylnicotinamide C11H15N2O5 [cytosol]
   Genes: WP_079637477.1

36. SKMt2
   H+ [extracellular space] + Shikimate [extracellular space] <-> H+ [cytosol] + Shikimate [cytosol]
   Genes: WP_079637418.1

37. Sulfate transport in via proton symport (SO4t2)
   H+ [extracellular space] + Sulfate [extracellular space] -> H+ [cytosol] + Sulfate [cytosol]
   Genes: WP_079639128.1

38. Sulfur diffusion (St)
   Sulfur [extracellular space] <-> Sulfur [cytosol]
   Genes: none (spontaneous)

39. Thymidine transport in via proton symport (THMDt2)
   H+ [extracellular space] + Thymidine [extracellular space] -> H+ [cytosol] + Thymidine [cytosol]
   Genes: WP_079637644.1

40. Copper transport via ABC system (Cuabc), EC 3.6.3.4
   ATP [cytosol] + H2O [cytosol] + Cu2+ [extracellular space] -> ADP [cytosol] + Cu2+ [cytosol] + H+ [cytosol] + Phosphate [cytosol]

41. Copper export via ATPase (Cut1), EC 3.6.3.4
   ATP [cytosol] + Cu2+ [cytosol] + H2O [cytosol] -> ADP [cytosol] + H+ [cytosol] + Phosphate [cytosol] + Cu2+ [extracellular space]
   Genes: WP_079637402.1

Genes: WP_079637644.1, WP_079637174.1, WP_079637500.1, WP_079637015.1, WP_079637402.1, WP_079638842.1, WP_079639016.1, WP_053555843.1, WP_079637592.1, WP_079637676.1, WP_079637535.1, WP_079638948.1, WP_079638011.1, WP_079639752.1, WP_079637969.1, WP_079639392.1, WP_079636677.1, WP_079637871.1, WP_079637477.1, WP_079637418.1, WP_079639128.1